Regulon: Peaxi162Scf00993g00011 targets (part 4 of 5)
Species: Petunia axillaris
Database: PlantRegMap
Method: promoter scan with the factor's binding motif, no further support

Genes with the motif in their promoter, continued:
Peaxi162Scf00449t00083 Peaxi162Scf01333g00145 Peaxi162Scf00535g00125 Peaxi162Scf00626g00720 Peaxi162Scf00337g00624 Peaxi162Scf00957g00015 Peaxi162Scf00610g00367 Peaxi162Scf00045g02527 Peaxi162Scf00401g00424 Peaxi162Scf00516g00026 Peaxi162Scf00724g00210 Peaxi162Scf00165g01517 Peaxi162Scf00500g00310 Peaxi162Scf00164g00313 Peaxi162Scf00786g00013 Peaxi162Scf00953g00513 Peaxi162Scf00086g00036 Peaxi162Scf00074g00624 Peaxi162Scf00342t00054 Peaxi162Scf00160g01332 Peaxi162Scf00363g00321 Peaxi162Scf00123g00014 Peaxi162Scf00011g00031 Peaxi162Scf00207g01539 Peaxi162Scf00284g00528
Peaxi162Scf00216g00116 Peaxi162Scf00126g10123 Peaxi162Scf00129g00713 Peaxi162Scf01821g00020 Peaxi162Scf00403g00114 Peaxi162Scf00117g00315 Peaxi162Scf00119g00073 Peaxi162Scf00254g00018 Peaxi162Scf00569g00536 Peaxi162Scf00003g04923 Peaxi162Scf00072g00012 Peaxi162Scf00047g00186 Peaxi162Scf00090g00913 Peaxi162Scf00945g00121 Peaxi162Scf01169g00016 Peaxi162Scf00132g00911 Peaxi162Scf00004g00119 Peaxi162Scf00010g00028 Peaxi162Scf00080g01719 Peaxi162Scf00415g00911 Peaxi162Scf00169g00218 Peaxi162Scf00007g00625 Peaxi162Scf00122g00087 Peaxi162Scf00212g00413 Peaxi162Scf00027g00106
Peaxi162Scf00228g00112 Peaxi162Scf01058g00159 Peaxi162Scf00074g00364 Peaxi162Scf00913g00032 Peaxi162Scf00235t00063 Peaxi162Scf00007g00431 Peaxi162Scf00194g00019 Peaxi162Scf00242g00093 Peaxi162Scf00828g10023 Peaxi162Scf00305t00001 Peaxi162Scf00171g01032 Peaxi162Scf00164g00103 Peaxi162Scf00645g00018 Peaxi162Scf00073g00199 Peaxi162Scf00345g00121 Peaxi162Scf00241g00914 Peaxi162Scf00367g00010 Peaxi162Scf00033g01410 Peaxi162Scf00455g00019 Peaxi162Scf00664g00033 Peaxi162Scf00268g00124 Peaxi162Scf00074g00735 Peaxi162Scf00065g00118 Peaxi162Scf00360g00418 Peaxi162Scf00045g00413
Peaxi162Scf00074g00108 Peaxi162Scf00822g00047 Peaxi162Scf00711g00214 Peaxi162Scf00088g01715 Peaxi162Scf00657t00001 Peaxi162Scf00120g00155 Peaxi162Scf00074g00622 Peaxi162Scf00843g00002 Peaxi162Scf00695g00516 Peaxi162Scf01084t00001 Peaxi162Scf00065g01425 Peaxi162Scf00163t00072 Peaxi162Scf00947g00421 Peaxi162Scf00001g00572 Peaxi162Scf00020g00185 Peaxi162Scf00062g00919 Peaxi162Scf00183g00926 Peaxi162Scf00423g00412 Peaxi162Scf00618g00627 Peaxi162Scf00434g00510 Peaxi162Scf00130g00316 Peaxi162Scf00182g00113 Peaxi162Scf06066g00004 Peaxi162Scf00200g00418 Peaxi162Scf00089g00632
Peaxi162Scf01079g00008 Peaxi162Scf00539g00612 Peaxi162Scf00269g01519 Peaxi162Scf01056g00030 Peaxi162Scf00395g00315 Peaxi162Scf01826g00015 Peaxi162Scf00041g01811 Peaxi162Scf00332g00224 Peaxi162Scf00611g00220 Peaxi162Scf00210g00008 Peaxi162Scf00009g00318 Peaxi162Scf00102g01436 Peaxi162Scf01183g00139 Peaxi162Scf00205g00923 Peaxi162Scf00422g00510 Peaxi162Scf00443g00512 Peaxi162Scf00130g01133 Peaxi162Scf00266g00718 Peaxi162Scf00489g00022 Peaxi162Scf00827g00410 Peaxi162Scf02097g00023 Peaxi162Scf00337g00623 Peaxi162Scf00939g00231 Peaxi162Scf00339g00512 Peaxi162Scf00459g00025
Peaxi162Scf00015t00052 Peaxi162Scf00227g00720 Peaxi162Scf00037g00014 Peaxi162Scf00428g00416 Peaxi162Scf00672g00001 Peaxi162Scf00549g00220 Peaxi162Scf00697t00071 Peaxi162Scf00036g02020 Peaxi162Scf00205g00076 Peaxi162Scf00066g00168 Peaxi162Scf00264g00012 Peaxi162Scf00119g00017 Peaxi162Scf01294g00240 Peaxi162Scf00198g00043 Peaxi162Scf00378g00083 Peaxi162Scf00376g00836 Peaxi162Scf00129g00543 Peaxi162Scf00237g00132 Peaxi162Scf00071g00022 Peaxi162Scf00089g01727 Peaxi162Scf00463t00011 Peaxi162Scf00262g00120 Peaxi162Scf00294g00812 Peaxi162Scf00016g00740 Peaxi162Scf00928g00033
Peaxi162Scf00149g00063 Peaxi162Scf00577g00213 Peaxi162Scf00252g01216 Peaxi162Scf00287t00102 Peaxi162Scf00579g00319 Peaxi162Scf00469g00724 Peaxi162Scf00676g00220 Peaxi162Scf01106g00015 Peaxi162Scf00760g00127 Peaxi162Scf00011t00312 Peaxi162Scf00964g00140 Peaxi162Scf00213g00930 Peaxi162Scf00838g00003 Peaxi162Scf00947g00115 Peaxi162Scf00683g00241 Peaxi162Scf00366g00316 Peaxi162Scf00336g01715 Peaxi162Scf00608t00041 Peaxi162Scf00431g00618 Peaxi162Scf00541g00623 Peaxi162Scf00991g00015 Peaxi162Scf00926g00518 Peaxi162Scf00474g00018 Peaxi162Scf00198g00137 Peaxi162Scf00111g01320
Peaxi162Scf01208g00156 Peaxi162Scf01838g00019 Peaxi162Scf00789g00527 Peaxi162Scf00835g00332 Peaxi162Scf00722g00420 Peaxi162Scf00286g00824 Peaxi162Scf00258g00126 Peaxi162Scf00094g00151 Peaxi162Scf00078g00103 Peaxi162Scf00619g00113 Peaxi162Scf00252g00068 Peaxi162Scf00064g00530 Peaxi162Scf01071g00011 Peaxi162Scf00629g00115 Peaxi162Scf00955g00115 Peaxi162Scf00044g02011 Peaxi162Scf00702g00035 Peaxi162Scf00007g00157 Peaxi162Scf00230g00812 Peaxi162Scf00154g00619 Peaxi162Scf00089g00210 Peaxi162Scf00023g01811 Peaxi162Scf00945g00023 Peaxi162Scf00004g03717 Peaxi162Scf01256g00017
Peaxi162Scf00074g01618 Peaxi162Scf01073g00117 Peaxi162Scf00009g00010 Peaxi162Scf00585g00033 Peaxi162Scf00916g00223 Peaxi162Scf00002g00122 Peaxi162Scf00740g00054 Peaxi162Scf00544g00016 Peaxi162Scf00003g00218 Peaxi162Scf69669g00006 Peaxi162Scf00231g00615 Peaxi162Scf00032g02319 Peaxi162Scf00179g00014 Peaxi162Scf00083g00821 Peaxi162Scf00516g00216 Peaxi162Scf00672g00047 Peaxi162Scf00530g00824 Peaxi162Scf00329g00031 Peaxi162Scf00220g00010 Peaxi162Scf00519t00031 Peaxi162Scf00064g01427 Peaxi162Scf00323g00037 Peaxi162Scf00068g01814 Peaxi162Scf01024g00011 Peaxi162Scf00273g00009
Peaxi162Scf00951g00332 Peaxi162Scf00169g00716 Peaxi162Scf00428g01027 Peaxi162Scf00178g00067 Peaxi162Scf00096g00189 Peaxi162Scf00008g00612 Peaxi162Scf00740g00543 Peaxi162Scf00390g00824 Peaxi162Scf00828g00017 Peaxi162Scf01072g00049 Peaxi162Scf01163g00021 Peaxi162Scf01181g00019 Peaxi162Scf00192g01619 Peaxi162Scf00179g00527 Peaxi162Scf00020g02024 Peaxi162Scf00072g00087 Peaxi162Scf00123g00122 Peaxi162Scf00301g00519 Peaxi162Scf00685g00413 Peaxi162Scf00234g00074 Peaxi162Scf00031g02115 Peaxi162Scf00270g00413 Peaxi162Scf01038g00149 Peaxi162Scf00331g00014 Peaxi162Scf00074t00031
Peaxi162Scf00318g00722 Peaxi162Scf00152g00943 Peaxi162Scf00003g02934 Peaxi162Scf00252g00118 Peaxi162Scf00069g00106 Peaxi162Scf00362g00133 Peaxi162Scf00688g00023 Peaxi162Scf00328g00218 Peaxi162Scf00285g00931 Peaxi162Scf00043t00281 Peaxi162Scf00045g01628 Peaxi162Scf00220g00414 Peaxi162Scf00588g01112 Peaxi162Scf00287g00056 Peaxi162Scf00904g00463 Peaxi162Scf00565g00716 Peaxi162Scf00409g00218 Peaxi162Scf00717t00021 Peaxi162Scf00037g01227 Peaxi162Scf01132g00017 Peaxi162Scf00401g00810 Peaxi162Scf00259g00513 Peaxi162Scf00370g00029 Peaxi162Scf00744g00220 Peaxi162Scf01205g00183
Peaxi162Scf00129g01535 Peaxi162Scf00043g00272 Peaxi162Scf00128g00942 Peaxi162Scf00026g02218 Peaxi162Scf00020g00526 Peaxi162Scf00367g00738 Peaxi162Scf00159g00018 Peaxi162Scf00549g00222 Peaxi162Scf00057g02318 Peaxi162Scf00128g00216 Peaxi162Scf00074g00927 Peaxi162Scf00577g00411 Peaxi162Scf00020g00511 Peaxi162Scf00836g00219 Peaxi162Scf00158g00067 Peaxi162Scf00655g00327 Peaxi162Scf00073g00717 Peaxi162Scf01131g00007 Peaxi162Scf00045g01343 Peaxi162Scf00100g00724 Peaxi162Scf00341g00621 Peaxi162Scf00494g00412 Peaxi162Scf00651g00637 Peaxi162Scf00451g00912 Peaxi162Scf00065g00029
Peaxi162Scf00516g00215 Peaxi162Scf00074g01134 Peaxi162Scf01092g00113 Peaxi162Scf00679g00323 Peaxi162Scf00455g00910 Peaxi162Scf00188g01347 Peaxi162Scf00195g00836 Peaxi162Scf00856g00324 Peaxi162Scf00313g00055 Peaxi162Scf00237g01510 Peaxi162Scf00030g00816 Peaxi162Scf00075g00125 Peaxi162Scf01310g00115 Peaxi162Scf00574g00924 Peaxi162Scf00154g00427 Peaxi162Scf00309g00112 Peaxi162Scf01110g00217 Peaxi162Scf00286g00729 Peaxi162Scf00047g10224 Peaxi162Scf01181g00022 Peaxi162Scf00330g00620 Peaxi162Scf00110t00181 Peaxi162Scf00680g00118 Peaxi162Scf00939g00211 Peaxi162Scf00203g00418
Peaxi162Scf00224g10116 Peaxi162Scf00795g00310 Peaxi162Scf00169g00094 Peaxi162Scf01010g00010 Peaxi162Scf00386g00811 Peaxi162Scf01038g00013 Peaxi162Scf00000g00504 Peaxi162Scf00402g00810 Peaxi162Scf00166g00636 Peaxi162Scf00698g00009 Peaxi162Scf00270g00077 Peaxi162Scf01542g00011 Peaxi162Scf00515g00015 Peaxi162Scf00235g00839 Peaxi162Scf00003g04426 Peaxi162Scf00104g00014 Peaxi162Scf00362g00846 Peaxi162Scf00047g00134 Peaxi162Scf00504g00091 Peaxi162Scf01038g00137 Peaxi162Scf03375g00003 Peaxi162Scf00170g00063 Peaxi162Scf00125g00002 Peaxi162Scf00003g04318 Peaxi162Scf00398g00725
Peaxi162Scf00389g00918 Peaxi162Scf01115g00115 Peaxi162Scf00038g01239 Peaxi162Scf00051g00193 Peaxi162Scf00079g00616 Peaxi162Scf00035t00311 Peaxi162Scf00171g00086 Peaxi162Scf00452g00331 Peaxi162Scf00647g00525 Peaxi162Scf00312g00015 Peaxi162Scf00461g00112 Peaxi162Scf00226g00821 Peaxi162Scf01185g00025 Peaxi162Scf00452g00210 Peaxi162Scf00089g01633 Peaxi162Scf00550g00444 Peaxi162Scf00684g00568 Peaxi162Scf00403g00111 Peaxi162Scf00989t00011 Peaxi162Scf00153g00115 Peaxi162Scf00134g02031 Peaxi162Scf00745g10014 Peaxi162Scf00234g00511 Peaxi162Scf00268g01017 Peaxi162Scf00722g00015
Peaxi162Scf00424g00069 Peaxi162Scf00016g00944 Peaxi162Scf00017g02335 Peaxi162Scf00688g00427 Peaxi162Scf00014g00021 Peaxi162Scf00282g00338 Peaxi162Scf00297g00712 Peaxi162Scf00078g00061 Peaxi162Scf00362g00831 Peaxi162Scf00993g00339 Peaxi162Scf00047g02135 Peaxi162Scf00716g00022 Peaxi162Scf00222g00239 Peaxi162Scf00212g00019 Peaxi162Scf00922g00001 Peaxi162Scf00057g00427 Peaxi162Scf00594t00031 Peaxi162Scf00443g00001 Peaxi162Scf00062g01418 Peaxi162Scf00172g00071 Peaxi162Scf00560g00736 Peaxi162Scf00069g01724 Peaxi162Scf00640g00018 Peaxi162Scf00780t00062 Peaxi162Scf01313g00119
Peaxi162Scf00491g00089 Peaxi162Scf00136g00045 Peaxi162Scf00363g00615 Peaxi162Scf00309g00105 Peaxi162Scf00274g00860 Peaxi162Scf00241g00053 Peaxi162Scf00565g00821 Peaxi162Scf00069g00078 Peaxi162Scf00346g00056 Peaxi162Scf00161g00089 Peaxi162Scf00876g00431 Peaxi162Scf00685g00014 Peaxi162Scf00035g03129 Peaxi162Scf00960g00120 Peaxi162Scf00011g01537 Peaxi162Scf00129g01036 Peaxi162Scf00013g01413 Peaxi162Scf00599g00123 Peaxi162Scf00391g00531 Peaxi162Scf00217g00025 Peaxi162Scf01343g00004 Peaxi162Scf00001g00152 Peaxi162Scf03779g00017 Peaxi162Scf00654t00061 Peaxi162Scf00107g00176
Peaxi162Scf00011g00939 Peaxi162Scf00149g00518 Peaxi162Scf00451g00024 Peaxi162Scf00152g00533 Peaxi162Scf00683g00343 Peaxi162Scf00238g00213 Peaxi162Scf00040g00620 Peaxi162Scf00127g00166 Peaxi162Scf00311g01423 Peaxi162Scf00700g00723 Peaxi162Scf00536g00084 Peaxi162Scf00167g01221 Peaxi162Scf00338g00522 Peaxi162Scf00610g00313 Peaxi162Scf00212t00014 Peaxi162Scf00305g00813 Peaxi162Scf00045g02427 Peaxi162Scf00360g00056 Peaxi162Scf00757g00425 Peaxi162Scf00047g10011 Peaxi162Scf00003g00479 Peaxi162Scf00250g00049 Peaxi162Scf00685g00016 Peaxi162Scf00341g00515 Peaxi162Scf00451g00618
Peaxi162Scf00021g02117 Peaxi162Scf00033g00202 Peaxi162Scf00167g01124 Peaxi162Scf00038g02645 Peaxi162Scf00363g00522 Peaxi162Scf00038g02537 Peaxi162Scf00398g00720 Peaxi162Scf00408g00840 Peaxi162Scf00495g00011 Peaxi162Scf00328g00529 Peaxi162Scf00092g00321 Peaxi162Scf00229t00071 Peaxi162Scf00003g03721 Peaxi162Scf00038g02452 Peaxi162Scf00147t00061 Peaxi162Scf00089g00844 Peaxi162Scf00064g00141 Peaxi162Scf00132g00057 Peaxi162Scf01198g00024 Peaxi162Scf00079g00103 Peaxi162Scf00007g02729 Peaxi162Scf00347g00125 Peaxi162Scf00351g00618 Peaxi162Scf00470t00061 Peaxi162Scf00951g00330
Peaxi162Scf00153g01838 Peaxi162Scf00047g00852 Peaxi162Scf00643g00645 Peaxi162Scf00048g00049 Peaxi162Scf00030g01820 Peaxi162Scf00694g00116 Peaxi162Scf00159g01650 Peaxi162Scf00373g00094 Peaxi162Scf00003g05232 Peaxi162Scf00138g00716 Peaxi162Scf00100g00081 Peaxi162Scf00130g00112 Peaxi162Scf00479g00439 Peaxi162Scf01405g00013 Peaxi162Scf00028g00413 Peaxi162Scf01238g00003 Peaxi162Scf00062g01924 Peaxi162Scf00205g01124 Peaxi162Scf00860g00017 Peaxi162Scf00167g00611 Peaxi162Scf00020g00322 Peaxi162Scf00164g01413 Peaxi162Scf00479g01010 Peaxi162Scf00128g00314 Peaxi162Scf00264g00512
Peaxi162Scf00487g00064 Peaxi162Scf00284g00019 Peaxi162Scf00351g00820 Peaxi162Scf00322g00917 Peaxi162Scf00904g00464 Peaxi162Scf00145g01530 Peaxi162Scf00420g00244 Peaxi162Scf00009g02613 Peaxi162Scf00246g00007 Peaxi162Scf00193g00616 Peaxi162Scf00485g00132 Peaxi162Scf00060t00151 Peaxi162Scf00072g00024 Peaxi162Scf00345g01013 Peaxi162Scf00403g00715 Peaxi162Scf00174g00062 Peaxi162Scf00280g01015 Peaxi162Scf00009g01415 Peaxi162Scf00139g01221 Peaxi162Scf01160g00146 Peaxi162Scf00074g01312 Peaxi162Scf00054g02213 Peaxi162Scf00083g01117 Peaxi162Scf00078g00616 Peaxi162Scf00231g00216
Peaxi162Scf00212g00214 Peaxi162Scf00209g00005 Peaxi162Scf00045g02321 Peaxi162Scf00128g00632 Peaxi162Scf00011g01538 Peaxi162Scf00023g00142 Peaxi162Scf00021g00235 Peaxi162Scf00101t00151 Peaxi162Scf00991g00335 Peaxi162Scf00031g00232 Peaxi162Scf00282g00015 Peaxi162Scf00498g00731 Peaxi162Scf00342g00025 Peaxi162Scf00064g00130 Peaxi162Scf00594g00523 Peaxi162Scf00128g00436 Peaxi162Scf00415g00043 Peaxi162Scf00128g01228 Peaxi162Scf00852g00061 Peaxi162Scf00078g00177 Peaxi162Scf00065g10111 Peaxi162Scf00273g01119 Peaxi162Scf00274g00075 Peaxi162Scf00007g01118 Peaxi162Scf00628g00029
Peaxi162Scf00772g00037 Peaxi162Scf00408g00022 Peaxi162Scf00232g00023 Peaxi162Scf00647g00139 Peaxi162Scf00665g00038 Peaxi162Scf00444g00084 Peaxi162Scf00047g00229 Peaxi162Scf00016g01036 Peaxi162Scf00418g00926 Peaxi162Scf00624g00921 Peaxi162Scf00051g00213 Peaxi162Scf00816g00042 Peaxi162Scf00289g00118 Peaxi162Scf00616g00417 Peaxi162Scf00483g00027 Peaxi162Scf00132g00721 Peaxi162Scf00020g00235 Peaxi162Scf00643g00012 Peaxi162Scf00338g00310 Peaxi162Scf01694g00020 Peaxi162Scf00209g00099 Peaxi162Scf00044g02320 Peaxi162Scf00003g03543 Peaxi162Scf00333g00033 Peaxi162Scf00575g00016
Peaxi162Scf00078g00242 Peaxi162Scf00038g02032 Peaxi162Scf00011g00123 Peaxi162Scf00882g00012 Peaxi162Scf00102g00931 Peaxi162Scf00039g01017 Peaxi162Scf00055g00143 Peaxi162Scf00062g00102 Peaxi162Scf00021g00721 Peaxi162Scf00948g00220 Peaxi162Scf01320g00015 Peaxi162Scf00688g00314 Peaxi162Scf00613g00077 Peaxi162Scf00373t00081 Peaxi162Scf00128g01523 Peaxi162Scf00089g00635 Peaxi162Scf00287t00191 Peaxi162Scf00015g00042 Peaxi162Scf00549g00114 Peaxi162Scf00094g01811 Peaxi162Scf00424g00066 Peaxi162Scf01111g00012 Peaxi162Scf00110g00013 Peaxi162Scf00097g01611 Peaxi162Scf00001g01310
Peaxi162Scf00088g01621 Peaxi162Scf00038g01033 Peaxi162Scf00141g01023 Peaxi162Scf00017g03011 Peaxi162Scf00422g00012 Peaxi162Scf00418g00071 Peaxi162Scf00429g00625 Peaxi162Scf00858g00315 Peaxi162Scf00161g01217 Peaxi162Scf00237g02224 Peaxi162Scf00036g02214 Peaxi162Scf00994t00021 Peaxi162Scf00109g00144 Peaxi162Scf00071g01051 Peaxi162Scf00461g00091 Peaxi162Scf00200g00310 Peaxi162Scf00011t00318 Peaxi162Scf00002g02215 Peaxi162Scf00398g00722 Peaxi162Scf00629g00121 Peaxi162Scf00191g01322 Peaxi162Scf00619g00912 Peaxi162Scf01475g00015 Peaxi162Scf01979g00003 Peaxi162Scf00463g00426
Peaxi162Scf00715t00031 Peaxi162Scf00076g00031 Peaxi162Scf00604g00424 Peaxi162Scf00201g00330 Peaxi162Scf00207g00035 Peaxi162Scf00227g00213 Peaxi162Scf00516g00429 Peaxi162Scf00016g03348 Peaxi162Scf00121g00048 Peaxi162Scf00046g00533 Peaxi162Scf00373g01415 Peaxi162Scf00282g00062 Peaxi162Scf00401g00525 Peaxi162Scf00055g00107 Peaxi162Scf00014g00126 Peaxi162Scf01309g00008 Peaxi162Scf00004g04525 Peaxi162Scf00047g00165 Peaxi162Scf00296t00121 Peaxi162Scf00032g00110 Peaxi162Scf00623t00031 Peaxi162Scf01294g00226 Peaxi162Scf00255g00011 Peaxi162Scf00883g01014 Peaxi162Scf00618g00626
Peaxi162Scf00839g00235 Peaxi162Scf00210g00617 Peaxi162Scf00128g01224 Peaxi162Scf00255g00912 Peaxi162Scf00479g00438 Peaxi162Scf00020g00032 Peaxi162Scf28863g00002 Peaxi162Scf00003g00125 Peaxi162Scf01732g00023 Peaxi162Scf00008g02125 Peaxi162Scf00611g00319 Peaxi162Scf00152g00320 Peaxi162Scf00480g00018 Peaxi162Scf00282g00516 Peaxi162Scf00289g00058 Peaxi162Scf00500g00219 Peaxi162Scf00038g00043 Peaxi162Scf00672g00515 Peaxi162Scf00051g01416 Peaxi162Scf01044g00227 Peaxi162Scf00549g00311 Peaxi162Scf00363g00329 Peaxi162Scf00074g01528 Peaxi162Scf00276g01016 Peaxi162Scf00467g00812
Peaxi162Scf00096g00085 Peaxi162Scf00809g00422 Peaxi162Scf00003g04127 Peaxi162Scf00047g02422 Peaxi162Scf00270g00910 Peaxi162Scf00152g00711 Peaxi162Scf00088g01717 Peaxi162Scf00914g00315 Peaxi162Scf00133g00143 Peaxi162Scf00062g00220 Peaxi162Scf00013g00038 Peaxi162Scf00875g00227 Peaxi162Scf00412t00021 Peaxi162Scf00016g00223 Peaxi162Scf00102g00521 Peaxi162Scf00174g00105 Peaxi162Scf00268g00024 Peaxi162Scf00029g00172 Peaxi162Scf00004g00263 Peaxi162Scf00801g00218 Peaxi162Scf01305g00039 Peaxi162Scf00502g00714 Peaxi162Scf00688g00361 Peaxi162Scf00050g01612 Peaxi162Scf00286g00532
Peaxi162Scf00178g00613 Peaxi162Scf00207g01540 Peaxi162Scf00128g01610 Peaxi162Scf00398g00042 Peaxi162Scf00047g02226 Peaxi162Scf02922t00001 Peaxi162Scf00362g00038 Peaxi162Scf00128g00218 Peaxi162Scf00147g01814 Peaxi162Scf01524g00007 Peaxi162Scf00064g01529 Peaxi162Scf00732g00327 Peaxi162Scf00943g00417 Peaxi162Scf00351g00112 Peaxi162Scf00010t00201 Peaxi162Scf00064g00736 Peaxi162Scf00066g00513 Peaxi162Scf01392g00009 Peaxi162Scf00118g01923 Peaxi162Scf00262g00118 Peaxi162Scf00517t00051 Peaxi162Scf00017g03265 Peaxi162Scf00003g01629 Peaxi162Scf00209g00012 Peaxi162Scf00072g01012
Peaxi162Scf00062g00112 Peaxi162Scf00542g00059 Peaxi162Scf01206g00025 Peaxi162Scf00647g00219 Peaxi162Scf00183g00419 Peaxi162Scf00824g00114 Peaxi162Scf00071g00541 Peaxi162Scf00312g00727 Peaxi162Scf00073g00919 Peaxi162Scf00054t00041 Peaxi162Scf00114g00811 Peaxi162Scf00194g00103 Peaxi162Scf00013g00059 Peaxi162Scf00340g00025 Peaxi162Scf00149t00051 Peaxi162Scf00790g00004 Peaxi162Scf00000g43014 Peaxi162Scf00424g00110 Peaxi162Scf00073g01726 Peaxi162Scf00105g01417 Peaxi162Scf00102g01235 Peaxi162Scf00084g01116 Peaxi162Scf00119g00624 Peaxi162Scf00803g00003 Peaxi162Scf00168g00920
Peaxi162Scf00073g01716 Peaxi162Scf01024g00323 Peaxi162Scf00615g00514 Peaxi162Scf00610g00120 Peaxi162Scf00111g01453 Peaxi162Scf00147t00153 Peaxi162Scf00013g02410 Peaxi162Scf00091g00717 Peaxi162Scf00086g02615 Peaxi162Scf00000g00394 Peaxi162Scf00190g00036 Peaxi162Scf00531g00334 Peaxi162Scf00028g00054 Peaxi162Scf00069g02213 Peaxi162Scf01123g00018 Peaxi162Scf00649g00008 Peaxi162Scf00180g00010 Peaxi162Scf00001g00222 Peaxi162Scf00778g00009 Peaxi162Scf00356g00031 Peaxi162Scf00583g00232 Peaxi162Scf00921g00249 Peaxi162Scf01150g00023 Peaxi162Scf00034g00110 Peaxi162Scf00870g00021
Peaxi162Scf00262t00141 Peaxi162Scf00959t00043 Peaxi162Scf00753g00115 Peaxi162Scf01658g00005 Peaxi162Scf00299g00118 Peaxi162Scf00290g00039 Peaxi162Scf00135g00416 Peaxi162Scf00444g00231 Peaxi162Scf00828g00013 Peaxi162Scf00618g00753 Peaxi162Scf01479g00012 Peaxi162Scf00038g02248 Peaxi162Scf00688g00220 Peaxi162Scf00349g00216 Peaxi162Scf00376g00120 Peaxi162Scf00684g00566 Peaxi162Scf00300g00849 Peaxi162Scf00220g00091 Peaxi162Scf00100g00124 Peaxi162Scf00983g00004 Peaxi162Scf00694g00439 Peaxi162Scf00959g00013 Peaxi162Scf00004g00374 Peaxi162Scf00328g00051 Peaxi162Scf00206g00079
Peaxi162Scf00613t00081 Peaxi162Scf00345g00810 Peaxi162Scf00040g03127 Peaxi162Scf00565g00510 Peaxi162Scf00128g01046 Peaxi162Scf00078g00746 Peaxi162Scf00362g00438 Peaxi162Scf00148g00088 Peaxi162Scf00668g00117 Peaxi162Scf00751g00058 Peaxi162Scf00083g00169 Peaxi162Scf00032g00067 Peaxi162Scf00014g00129 Peaxi162Scf00102g01519 Peaxi162Scf00045g01837 Peaxi162Scf00519g00002 Peaxi162Scf00026g02510 Peaxi162Scf00434g00052 Peaxi162Scf00663g00319 Peaxi162Scf00016g00737 Peaxi162Scf00292g00054 Peaxi162Scf00052g00337 Peaxi162Scf00348g00517 Peaxi162Scf00800g00054 Peaxi162Scf00009g00286
Peaxi162Scf00174g00135 Peaxi162Scf00000g00397 Peaxi162Scf00164t00141 Peaxi162Scf00003g03824 Peaxi162Scf00452g00826 Peaxi162Scf00371g00087 Peaxi162Scf00318g00210 Peaxi162Scf00241g00813 Peaxi162Scf00362g00250 Peaxi162Scf00109g00515 Peaxi162Scf00904g00214 Peaxi162Scf00879g00019 Peaxi162Scf00178g01014 Peaxi162Scf00006g00511 Peaxi162Scf00107g00162 Peaxi162Scf01158g00019 Peaxi162Scf00089g01333 Peaxi162Scf00015g00049 Peaxi162Scf00194g00816 Peaxi162Scf00069g02248 Peaxi162Scf00045g02525 Peaxi162Scf00126g01228 Peaxi162Scf00351g00053 Peaxi162Scf00001g00451 Peaxi162Scf01447g00022
Peaxi162Scf00086g00434 Peaxi162Scf00284g00061 Peaxi162Scf00209g00943 Peaxi162Scf00145g01311 Peaxi162Scf00463g00423 Peaxi162Scf00332g00625 Peaxi162Scf00058t00201 Peaxi162Scf01123g00234 Peaxi162Scf00038g00615 Peaxi162Scf00047g01611 Peaxi162Scf00020g01226 Peaxi162Scf00209g00411 Peaxi162Scf00318g00211 Peaxi162Scf00006g00446 Peaxi162Scf00956g00017 Peaxi162Scf00469g00628 Peaxi162Scf00058g00219 Peaxi162Scf00312g00612 Peaxi162Scf00038g00224 Peaxi162Scf01160g00112 Peaxi162Scf00452g00117 Peaxi162Scf00395t00091 Peaxi162Scf00360g00124 Peaxi162Scf00052g00819 Peaxi162Scf00140g00079
Peaxi162Scf00205g01133 Peaxi162Scf00651g00613 Peaxi162Scf00286g00232 Peaxi162Scf00228g00086 Peaxi162Scf00328g00119 Peaxi162Scf00789g00411 Peaxi162Scf00820g00017 Peaxi162Scf00125g01324 Peaxi162Scf00432g00043 Peaxi162Scf00816g00023 Peaxi162Scf00714g00057 Peaxi162Scf00002g00514 Peaxi162Scf00007g01418 Peaxi162Scf03085g00002 Peaxi162Scf00570g00213 Peaxi162Scf00025g00312 Peaxi162Scf00658g00726 Peaxi162Scf00517g00629 Peaxi162Scf00418g00083 Peaxi162Scf01198g00213 Peaxi162Scf00606g00073 Peaxi162Scf00120g00212 Peaxi162Scf00516g00641 Peaxi162Scf00083g00425 Peaxi162Scf00106g00042
Peaxi162Scf00191g01422 Peaxi162Scf00883g00812 Peaxi162Scf00583g00020 Peaxi162Scf00051g00625 Peaxi162Scf01113g00013 Peaxi162Scf01178g00115 Peaxi162Scf00210g01615 Peaxi162Scf00007g01221 Peaxi162Scf00003g02335 Peaxi162Scf00477g00110 Peaxi162Scf00362g00430 Peaxi162Scf00002g00042 Peaxi162Scf00006g00715 Peaxi162Scf00163g00081 Peaxi162Scf00076g00811 Peaxi162Scf00284g00133 Peaxi162Scf00106g00081 Peaxi162Scf00262g00131 Peaxi162Scf00003t00381 Peaxi162Scf00078g00540 Peaxi162Scf00670g00344 Peaxi162Scf00942g00123 Peaxi162Scf00169g00923 Peaxi162Scf00387g00211 Peaxi162Scf00363g00727
Peaxi162Scf00036g00059 Peaxi162Scf00036g00225 Peaxi162Scf00204t00021 Peaxi162Scf00357g00524 Peaxi162Scf00130g00615 Peaxi162Scf00091g00515 Peaxi162Scf00274g00122 Peaxi162Scf00690g00125 Peaxi162Scf00483g00513 Peaxi162Scf00670g00347 Peaxi162Scf00380g00816 Peaxi162Scf00192g00043 Peaxi162Scf00011t00310 Peaxi162Scf01223g00010 Peaxi162Scf00521g00613 Peaxi162Scf00017g02019 Peaxi162Scf00159g00113 Peaxi162Scf00586g00057 Peaxi162Scf00003g00134 Peaxi162Scf00188g01311 Peaxi162Scf00079g01915 Peaxi162Scf00130g00016 Peaxi162Scf00310g00018 Peaxi162Scf00040g00123 Peaxi162Scf00061g00208
Peaxi162Scf01340g00219 Peaxi162Scf00208g00083 Peaxi162Scf00188g01023 Peaxi162Scf00129g00430 Peaxi162Scf00025g02432 Peaxi162Scf00061g00915 Peaxi162Scf01313g10029 Peaxi162Scf00984g00021 Peaxi162Scf00009g00336 Peaxi162Scf00137g00151 Peaxi162Scf00128g01321 Peaxi162Scf00786g00434 Peaxi162Scf00284g00025 Peaxi162Scf00688g00024 Peaxi162Scf00074g00431 Peaxi162Scf00788g00013 Peaxi162Scf00349g00002 Peaxi162Scf00330g00006 Peaxi162Scf00363g00825 Peaxi162Scf00019g01111 Peaxi162Scf00074g00056 Peaxi162Scf00008g00373 Peaxi162Scf00089g00839 Peaxi162Scf00001g03425 Peaxi162Scf00206g00710
Peaxi162Scf01390g00006 Peaxi162Scf00544g00044 Peaxi162Scf00745g00865 Peaxi162Scf00080g00104 Peaxi162Scf00776g00311 Peaxi162Scf00011g00820 Peaxi162Scf00914g00530 Peaxi162Scf00044t00231 Peaxi162Scf00362g00094 Peaxi162Scf00845g00031 Peaxi162Scf00064g01430 Peaxi162Scf00064g00123 Peaxi162Scf01302g00024 Peaxi162Scf00070g00023 Peaxi162Scf00078g00032 Peaxi162Scf00797g00115 Peaxi162Scf00232g00531 Peaxi162Scf00332g00632 Peaxi162Scf00175g00928 Peaxi162Scf00030g00011 Peaxi162Scf02133g00014 Peaxi162Scf00732g00251 Peaxi162Scf00126g01027 Peaxi162Scf00348g00817 Peaxi162Scf00362g00138
Peaxi162Scf00245g00417 Peaxi162Scf00450g00422 Peaxi162Scf00068g02114 Peaxi162Scf00026g01611 Peaxi162Scf00404g00032 Peaxi162Scf01586g00004 Peaxi162Scf00013g01020 Peaxi162Scf00256t00011 Peaxi162Scf00616g00419 Peaxi162Scf00947g00116 Peaxi162Scf00359g00213 Peaxi162Scf00171g01023 Peaxi162Scf00087g00021 Peaxi162Scf00038g01141 Peaxi162Scf00270g01116 Peaxi162Scf00683g00024 Peaxi162Scf00875g00318 Peaxi162Scf00391g00532 Peaxi162Scf00035t00242 Peaxi162Scf00025g01319 Peaxi162Scf00092g00620 Peaxi162Scf00037g01816 Peaxi162Scf00165g01815 Peaxi162Scf00023g00251 Peaxi162Scf00374g00022
Peaxi162Scf00002g00156 Peaxi162Scf00536g00711 Peaxi162Scf00223g00129 Peaxi162Scf00592g00042 Peaxi162Scf00581g00212 Peaxi162Scf00263g00219 Peaxi162Scf00699g00650 Peaxi162Scf01333g10014 Peaxi162Scf00915g00024 Peaxi162Scf00024g00105 Peaxi162Scf00001g02516 Peaxi162Scf01102g00005 Peaxi162Scf00032g00063 Peaxi162Scf00037g01716 Peaxi162Scf00068g01810 Peaxi162Scf00112g02222 Peaxi162Scf00128g00447 Peaxi162Scf00492g00012 Peaxi162Scf00002g05425 Peaxi162Scf00244g00071 Peaxi162Scf00006g00210 Peaxi162Scf00097g02321 Peaxi162Scf00007g00254 Peaxi162Scf00451g00822 Peaxi162Scf00454g00221
Peaxi162Scf00016t00191 Peaxi162Scf00078g00626 Peaxi162Scf00088g01710 Peaxi162Scf00521g00814 Peaxi162Scf00053g00528 Peaxi162Scf00757g00221 Peaxi162Scf00276g00616 Peaxi162Scf01313g00029 Peaxi162Scf00592g00010 Peaxi162Scf00529t00041 Peaxi162Scf00095g00920 Peaxi162Scf00071g00744 Peaxi162Scf00904g00132 Peaxi162Scf00219g00019 Peaxi162Scf00003g03945 Peaxi162Scf00228g00225 Peaxi162Scf00102g00519 Peaxi162Scf01149g00220 Peaxi162Scf00272g00061 Peaxi162Scf01609g00014 Peaxi162Scf00017g02635 Peaxi162Scf00002g00511 Peaxi162Scf01111g00113 Peaxi162Scf00206g00029 Peaxi162Scf00024g00143
Peaxi162Scf00304g01342 Peaxi162Scf00179g00219 Peaxi162Scf00128g01754 Peaxi162Scf00845g00034 Peaxi162Scf00015g00416 Peaxi162Scf00189g00129 Peaxi162Scf00339t00051 Peaxi162Scf00078g01145 Peaxi162Scf00531t00031 Peaxi162Scf00097g01810 Peaxi162Scf00006g02411 Peaxi162Scf00522g00210 Peaxi162Scf00002t00371 Peaxi162Scf00601g00022 Peaxi162Scf00128g00726 Peaxi162Scf00328g00105 Peaxi162Scf00436g00007 Peaxi162Scf02097g00021 Peaxi162Scf00007g00828 Peaxi162Scf00481t00061 Peaxi162Scf00534g00610 Peaxi162Scf00680g00630 Peaxi162Scf01067g00023 Peaxi162Scf00238g00023 Peaxi162Scf00030g00610
Peaxi162Scf01055g00117 Peaxi162Scf00008g00716 Peaxi162Scf00038g01715 Peaxi162Scf00102g01844 Peaxi162Scf00429g00124 Peaxi162Scf00779g00113 Peaxi162Scf00015g00005 Peaxi162Scf00929g00314 Peaxi162Scf00793g00346 Peaxi162Scf00378g00416 Peaxi162Scf00222g00211 Peaxi162Scf00121g00222 Peaxi162Scf00063g00410 Peaxi162Scf00003g00116 Peaxi162Scf00032g02812 Peaxi162Scf00190g00015 Peaxi162Scf01169t00021 Peaxi162Scf00050g02023 Peaxi162Scf00454g00037 Peaxi162Scf00351g00911 Peaxi162Scf00449g00045 Peaxi162Scf00344g02015 Peaxi162Scf00011g00133 Peaxi162Scf00620g00917 Peaxi162Scf00260g00056
Peaxi162Scf00560g00741 Peaxi162Scf00117g00166 Peaxi162Scf00063t00241 Peaxi162Scf00132g00067 Peaxi162Scf00858g00217 Peaxi162Scf00027g00235 Peaxi162Scf00901g00111 Peaxi162Scf00980g00013 Peaxi162Scf00066g00134 Peaxi162Scf00000g03511 Peaxi162Scf00954g00224 Peaxi162Scf00129g01671 Peaxi162Scf00007g01823 Peaxi162Scf00982g00026 Peaxi162Scf00597g00824 Peaxi162Scf00128g00318 Peaxi162Scf00441g00413 Peaxi162Scf00126g01125 Peaxi162Scf00377g00074 Peaxi162Scf00089g01436 Peaxi162Scf00342g00928 Peaxi162Scf00016g00007 Peaxi162Scf00141g01227 Peaxi162Scf00102g01754 Peaxi162Scf00000g00285
Peaxi162Scf00008t00281 Peaxi162Scf00156g00007 Peaxi162Scf00684g00133 Peaxi162Scf01056g00011 Peaxi162Scf00036g10015 Peaxi162Scf00559g00315 Peaxi162Scf00467g00915 Peaxi162Scf00106g00324 Peaxi162Scf00359g01225 Peaxi162Scf00083g01924 Peaxi162Scf00359g00123 Peaxi162Scf00589g00417 Peaxi162Scf00399t00081 Peaxi162Scf00365g00022 Peaxi162Scf00318g00718 Peaxi162Scf00274g00018 Peaxi162Scf00921g00239 Peaxi162Scf00174g01410 Peaxi162Scf00802g00013 Peaxi162Scf00493g00221 Peaxi162Scf00028g00117 Peaxi162Scf00041g00017 Peaxi162Scf00904g00320 Peaxi162Scf00037g00333 Peaxi162Scf00438g00619
Peaxi162Scf00121g00417 Peaxi162Scf00270g00092 Peaxi162Scf00366g00032 Peaxi162Scf00314g00025 Peaxi162Scf00016g01337 Peaxi162Scf00084g01118 Peaxi162Scf00315g00029 Peaxi162Scf00003g02550 Peaxi162Scf00011g00279 Peaxi162Scf00577g00064 Peaxi162Scf00231g00061 Peaxi162Scf00174g00028 Peaxi162Scf00027g00067 Peaxi162Scf00130g00824 Peaxi162Scf00119g01221 Peaxi162Scf00637g00004 Peaxi162Scf00564g00518 Peaxi162Scf00007g02126 Peaxi162Scf00045g00009 Peaxi162Scf00037g00226 Peaxi162Scf00228g00726 Peaxi162Scf00274g00850 Peaxi162Scf00071g00533 Peaxi162Scf00008t00211 Peaxi162Scf00255g00320
Peaxi162Scf00827g00055 Peaxi162Scf00228g00736 Peaxi162Scf00150g00811 Peaxi162Scf00654g00042 Peaxi162Scf00254t00021 Peaxi162Scf00478g00045 Peaxi162Scf01560g00002 Peaxi162Scf00499g00019 Peaxi162Scf01604g00123 Peaxi162Scf01064g00257 Peaxi162Scf00345g00066 Peaxi162Scf00475g00037 Peaxi162Scf00716g00433 Peaxi162Scf00802g00122 Peaxi162Scf00016g02622 Peaxi162Scf00329g00410 Peaxi162Scf00845g00027 Peaxi162Scf00147g01918 Peaxi162Scf00775g00022 Peaxi162Scf00363g00042 Peaxi162Scf00592g00447 Peaxi162Scf00002g02511 Peaxi162Scf00623g00056 Peaxi162Scf00750g00057 Peaxi162Scf00231g00422
Peaxi162Scf00132g00229 Peaxi162Scf41243g00005 Peaxi162Scf00077g01710 Peaxi162Scf00757g00314 Peaxi162Scf01216g00017 Peaxi162Scf00479g00913 Peaxi162Scf00107g00133 Peaxi162Scf01149g00318 Peaxi162Scf00252g01219 Peaxi162Scf00096g00716 Peaxi162Scf00050g00158 Peaxi162Scf00001g03323 Peaxi162Scf00713g00620 Peaxi162Scf00129g00124 Peaxi162Scf00449g00610 Peaxi162Scf01060g00139 Peaxi162Scf00641g00710 Peaxi162Scf00746g00039 Peaxi162Scf00192g00028 Peaxi162Scf00268g00071 Peaxi162Scf00195g01020 Peaxi162Scf00129g00042 Peaxi162Scf01416g00120 Peaxi162Scf00131t00132 Peaxi162Scf00016g00424
Peaxi162Scf01650g00046 Peaxi162Scf00691g00424 Peaxi162Scf01194g00013 Peaxi162Scf00987g00035 Peaxi162Scf00558g00002 Peaxi162Scf00001g00582 Peaxi162Scf00286g00223 Peaxi162Scf01026g00260 Peaxi162Scf00336g00159 Peaxi162Scf00892g00124 Peaxi162Scf00021g01721 Peaxi162Scf00032g00309 Peaxi162Scf00451g00045 Peaxi162Scf00526g00718 Peaxi162Scf00119g00626 Peaxi162Scf00324g00019 Peaxi162Scf00700g00436 Peaxi162Scf00281g00113 Peaxi162Scf00096g00151 Peaxi162Scf00045g00226 Peaxi162Scf00367g00088 Peaxi162Scf00092g00515 Peaxi162Scf00046g00231 Peaxi162Scf00017g03040 Peaxi162Scf00048g00815
